L-valine biosynthesis in Pontixanthobacter luteolus

Class: Amino-acid biosynthesis. Proteins placed by automatic annotation (unreviewed entries).

Sub-pathway: L-valine from pyruvate
Step 1 of 4: acetolactate synthase (EC 2.2.1.6). Genes: ilvN (GRI43_04950, A0A6I4UYQ0), ilvB (GRI43_04945, A0A6I4V455)
  2 pyruvate + H(+) = (2S)-2-acetolactate + CO2 [RHEA:25249]
Step 2 of 4: ketol-acid reductoisomerase (NADP(+)) (EC 1.1.1.86); ketol-acid reductoisomerase [NAD(P)(+)] (EC 1.1.1.383). Genes: ilvC (GRI43_04955, A0A6I4V2X3)
  (2R)-2,3-dihydroxy-3-methylbutanoate + NADP(+) = (2S)-2-acetolactate + NADPH + H(+) [RHEA:22068]
  (2R,3R)-2,3-dihydroxy-3-methylpentanoate + NADP(+) = (S)-2-ethyl-2-hydroxy-3-oxobutanoate + NADPH + H(+) [RHEA:13493]
Step 3 of 4: dihydroxy-acid dehydratase (EC 4.2.1.9). Genes: ilvD (GRI43_03645, A0A6I4UY25)
  (2R)-2,3-dihydroxy-3-methylbutanoate = 3-methyl-2-oxobutanoate + H2O [RHEA:24809]
  (2R,3R)-2,3-dihydroxy-3-methylpentanoate = (S)-3-methyl-2-oxopentanoate + H2O [RHEA:27694]
Step 4 of 4: branched-chain-amino-acid transaminase (EC 2.6.1.42). Genes: GRI43_02260 (A0A6I4UXC6)
  L-leucine + 2-oxoglutarate = 4-methyl-2-oxopentanoate + L-glutamate [RHEA:18321]
  L-valine + 2-oxoglutarate = 3-methyl-2-oxobutanoate + L-glutamate [RHEA:24813]
  L-isoleucine + 2-oxoglutarate = (S)-3-methyl-2-oxopentanoate + L-glutamate [RHEA:24801]
